One subsystem of EMBL GEMs Pontibacillus halophilus JSM 076056 DSM 19796, a genome-scale metabolic model of Pontibacillus halophilus JSM 076056 DSM 19796: 13 reactions and 17 genes.
The model file names no subsystems; reactions are grouped by the subsystem or pathway that their identifiers have in BiGG, VMH, KEGG or MetaCyc, so a group may be only a fragment of its pathway.

1. Alanyl aminopeptidase (cys-gly), EC 3.4.13.18
   Cys-Gly + H2O → L-Cysteine + Glycine  (cytosol)
   Genes: WP_026800849.1 or WP_026801375.1 or WP_026802105.1

2. Cysteine synthase  Thiosulfate, EC 2.5.1.47, 2.5.1.49, 4.2.99.8
   O-Acetyl-L-serine + Reduced thioredoxin + Thiosulfate ⇌ Acetate + L-Cysteine + H+ + Sulfite + Oxidized thioredoxin  (cytosol)
   Genes: WP_026799153.1

3. Cysteine Desulfhydrase, EC 4.4.1.8
   L-Cysteine + H2O → Hydrogen sulfide + Ammonium + Pyruvate  (cytosol)
   Genes: WP_026799129.1

4. Cysteine synthase, EC 2.5.1.65
   O-Acetyl-L-serine + Hydrogen sulfide → Acetate + L-Cysteine + H+  (cytosol)
   Genes: WP_026799153.1 or WP_026800870.1

5. Cysteine desulfurase
   L-Cysteine → L-Alanine + Sulfur  (cytosol)
   Genes: WP_026802105.1

6. Cysteine transaminase, EC 2.6.1.3
   2-Oxoglutarate + L-Cysteine ⇌ L-Glutamate + Mercaptopyruvate  (cytosol)
   Genes: WP_026800913.1

7. Cysteine synthase, EC 2.5.1.47, 2.5.1.65
   O-Acetyl-L-serine + Hydrogen sulfide → Acetate + L-Cysteine  (cytosol)
   Genes: WP_026799153.1

8. Sulfate adenyltransferase, EC 2.7.7.4
   ATP + GTP + H2O + Sulfate → Adenosine 5'-phosphosulfate + GDP + Phosphate + Diphosphate  (cytosol)
   Genes: WP_026801448.1

9. Adenylyl-sulfate kinase, EC 2.7.1.25
   Adenosine 5'-phosphosulfate + ATP → ADP + H+ + 3'-Phosphoadenylyl sulfate  (cytosol)
   Genes: WP_026798966.1 or WP_026798969.1

10. Phosphoadenylyl-sulfate reductase (thioredoxin), EC 1.8.4.8
   3'-Phosphoadenylyl sulfate + Reduced thioredoxin → 2 H+ + Adenosine 3',5'-bisphosphate + Sulfite + Oxidized thioredoxin  (cytosol)
   Genes: WP_026800049.1 or WP_026801996.1

11. 3',5'-bisphosphate nucleotidase, EC 3.1.3.7
   H2O + Adenosine 3',5'-bisphosphate → AMP + Phosphate  (cytosol)
   Genes: WP_026798965.1

12. Serine O-acetyltransferase, EC 2.3.1.30
   Acetyl-CoA + L-Serine ⇌ O-Acetyl-L-serine + CoA  (cytosol)
   Genes: WP_026800215.1 or WP_036770423.1

13. O-acetyl-L-serine sulfhydrylase, EC 2.5.1.47
   O-Acetyl-L-serine + Thiosulfate → Acetate + S-Sulfo-L-cysteine  (cytosol)
   Genes: WP_026799153.1 or WP_026799775.1 or WP_026800042.1

Subsystem: Cysteine Metabolism